D-gluconate degradation in Zonotrichia albicollis

Class: Carbohydrate acid metabolism. Proteins placed by automatic annotation (unreviewed entries).

Member: gluconokinase (EC 2.7.1.12). Genes: IDNK (A0A8D2QFY6)
  D-gluconate + ATP = 6-phospho-D-gluconate + ADP + H(+) [RHEA:19433]
